Organism: Daucus carota
Source: MapMan bin assignment (PLAZA 5.0)

5'-end capping (7):
DCAR_028830 DCAR_022503 DCAR_024039 DCAR_010007 DCAR_018109 DCAR_009654 DCAR_002743

Messenger ribonucleoparticle (mRNP) export (33):
DCAR_027697 DCAR_021565 DCAR_014840 DCAR_002632 DCAR_025503 DCAR_013091 DCAR_026498 DCAR_030328 DCAR_017718 DCAR_021678 DCAR_010507 DCAR_022366 DCAR_005053 DCAR_013764 DCAR_005314 DCAR_023511 DCAR_016143 DCAR_007376 DCAR_019448 DCAR_020869 DCAR_011978 DCAR_010897 DCAR_024091 DCAR_005047 DCAR_027660
DCAR_027134 DCAR_016492 DCAR_006220 DCAR_026811 DCAR_016689 DCAR_025730 DCAR_029907 DCAR_015018

Organelle machinery (147):
DCAR_013398, DCAR_028747, DCAR_003018, DCAR_024686, DCAR_026165, DCAR_012660, DCAR_027273, DCAR_018419, DCAR_005601, DCAR_019591, DCAR_020128, DCAR_003083, DCAR_014627, DCAR_017097, DCAR_021470, DCAR_004294, DCAR_005541, DCAR_029997, DCAR_023192, DCAR_014506, DCAR_009846, DCAR_030677, DCAR_009407, DCAR_010834, DCAR_010208,
DCAR_023000, DCAR_018507, DCAR_001319, DCAR_003433, DCAR_016510, DCAR_007693, DCAR_002590, DCAR_001192, DCAR_005274, DCAR_027929, DCAR_028401, DCAR_031019, DCAR_032210, DCAR_007810, DCAR_016966, DCAR_013331, DCAR_008256, DCAR_003419, DCAR_029749, DCAR_008475, DCAR_026220, DCAR_007457, DCAR_001416, DCAR_020026, DCAR_002973,
DCAR_027182, DCAR_008797, DCAR_024456, DCAR_026443, DCAR_009700, DCAR_030592, DCAR_014733, DCAR_022713, DCAR_013126, DCAR_009225, DCAR_000723, DCAR_031633, DCAR_004547, DCAR_032442, DCAR_017834, DCAR_003849, DCAR_001636, DCAR_003338, DCAR_026798, DCAR_014880, DCAR_032154, DCAR_011270, DCAR_032465, DCAR_015649, DCAR_016164,
DCAR_001431, DCAR_015906, DCAR_016936, DCAR_013445, DCAR_026551, DCAR_009957, DCAR_003707, DCAR_006892, DCAR_013913, DCAR_023171, DCAR_013053, DCAR_029262, DCAR_029945, DCAR_016962, DCAR_020475, DCAR_026313, DCAR_013127, DCAR_025464, DCAR_029110, DCAR_012728, DCAR_025429, DCAR_010593, DCAR_021742, DCAR_009287, DCAR_003623,
DCAR_007115, DCAR_011348, DCAR_018384, DCAR_025905, DCAR_020643, DCAR_001877, DCAR_010157, DCAR_025359, DCAR_021729, DCAR_023137, DCAR_023873, DCAR_014325, DCAR_026644, DCAR_020462, DCAR_007814, DCAR_019326, DCAR_022878, DCAR_018383, DCAR_017120, DCAR_001828, DCAR_030472, DCAR_014987, DCAR_005200, DCAR_021710, DCAR_009830,
DCAR_014331, DCAR_012568, DCAR_022510, DCAR_001108, DCAR_020505, DCAR_008657, DCAR_017082, DCAR_013250, DCAR_017699, DCAR_030802, DCAR_029736, DCAR_016404, DCAR_024698, DCAR_019926, DCAR_009573, DCAR_016547, DCAR_026293, DCAR_028407, DCAR_014352, DCAR_003918, DCAR_018390, DCAR_008707

Pre-mRNA splicing (173):
DCAR_000537, DCAR_000686, DCAR_000808, DCAR_001159, DCAR_001720, DCAR_001736, DCAR_001862, DCAR_001930, DCAR_002110, DCAR_002462, DCAR_002588, DCAR_002821, DCAR_002834, DCAR_002946, DCAR_003081, DCAR_003206, DCAR_003239, DCAR_003343, DCAR_003991, DCAR_004112, DCAR_004512, DCAR_004686, DCAR_004690, DCAR_004701, DCAR_004968,
DCAR_005061, DCAR_005416, DCAR_005453, DCAR_005531, DCAR_005705, DCAR_005742, DCAR_005757, DCAR_005793, DCAR_006220, DCAR_006299, DCAR_006599, DCAR_006631, DCAR_006673, DCAR_006843, DCAR_006980, DCAR_006981, DCAR_007018, DCAR_007090, DCAR_007198, DCAR_007234, DCAR_007299, DCAR_007368, DCAR_007369, DCAR_007574, DCAR_007651,
DCAR_007757, DCAR_007909, DCAR_008506, DCAR_008531, DCAR_008606, DCAR_008620, DCAR_008880, DCAR_008961, DCAR_008980, DCAR_009017, DCAR_009145, DCAR_009265, DCAR_009360, DCAR_009362, DCAR_009533, DCAR_009599, DCAR_010242, DCAR_010618, DCAR_011062, DCAR_011087, DCAR_011328, DCAR_011381, DCAR_011479, DCAR_011555, DCAR_012395,
DCAR_012430, DCAR_012974, DCAR_013402, DCAR_014011, DCAR_014060, DCAR_014432, DCAR_014534, DCAR_014562, DCAR_014622, DCAR_014711, DCAR_014858, DCAR_014922, DCAR_015231, DCAR_015383, DCAR_015481, DCAR_015696, DCAR_016006, DCAR_016032, DCAR_016163, DCAR_016903, DCAR_017245, DCAR_017262, DCAR_017463, DCAR_017646, DCAR_017750,
DCAR_017867, DCAR_018112, DCAR_018244, DCAR_018340, DCAR_018402, DCAR_018482, DCAR_018691, DCAR_019162, DCAR_019351, DCAR_019868, DCAR_020033, DCAR_020063, DCAR_020230, DCAR_020346, DCAR_020367, DCAR_020772, DCAR_020780, DCAR_020804, DCAR_021237, DCAR_021388, DCAR_021511, DCAR_022311, DCAR_022946, DCAR_022992, DCAR_023095,
DCAR_023130, DCAR_023418, DCAR_024140, DCAR_024143, DCAR_024259, DCAR_024291, DCAR_024485, DCAR_024780, DCAR_025033, DCAR_025229, DCAR_025343, DCAR_025503, DCAR_025515, DCAR_025614, DCAR_025922, DCAR_025927, DCAR_025929, DCAR_025996, DCAR_026292, DCAR_026352, DCAR_026533, DCAR_026543, DCAR_026599, DCAR_026727, DCAR_026768,
DCAR_027104, DCAR_027345, DCAR_027508, DCAR_027721, DCAR_027864, DCAR_028095, DCAR_028101, DCAR_028443, DCAR_028524, DCAR_028668, DCAR_029170, DCAR_029377, DCAR_029392, DCAR_030003, DCAR_030084, DCAR_030161, DCAR_030163, DCAR_030165, DCAR_030344, DCAR_030388, DCAR_030744, DCAR_031095, DCAR_031698

3'-end (42):
DCAR_003088, DCAR_003497, DCAR_003862, DCAR_005517, DCAR_006689, DCAR_007031, DCAR_007587, DCAR_007589, DCAR_007846, DCAR_007847, DCAR_008129, DCAR_008503, DCAR_009364, DCAR_010163, DCAR_010372, DCAR_011383, DCAR_014648, DCAR_014649, DCAR_015143, DCAR_015155, DCAR_015409, DCAR_016012, DCAR_018193, DCAR_019334, DCAR_019379,
DCAR_020777, DCAR_020882, DCAR_021652, DCAR_021672, DCAR_022066, DCAR_023206, DCAR_023994, DCAR_025140, DCAR_025627, DCAR_026334, DCAR_026355, DCAR_026803, DCAR_026905, DCAR_028282, DCAR_031172, DCAR_031631, DCAR_031832

Surveillance (76):
DCAR_017598, DCAR_014859, DCAR_001928, DCAR_009761, DCAR_004647, DCAR_018851, DCAR_013427, DCAR_007763, DCAR_002123, DCAR_022963, DCAR_006962, DCAR_030092, DCAR_026268, DCAR_003448, DCAR_013482, DCAR_013693, DCAR_020735, DCAR_019104, DCAR_009044, DCAR_017144, DCAR_019686, DCAR_005748, DCAR_007221, DCAR_017078, DCAR_006476,
DCAR_019931, DCAR_025093, DCAR_019765, DCAR_009083, DCAR_019857, DCAR_027538, DCAR_001170, DCAR_015938, DCAR_013771, DCAR_004475, DCAR_015643, DCAR_010106, DCAR_013859, DCAR_017843, DCAR_016485, DCAR_006916, DCAR_005297, DCAR_013415, DCAR_018847, DCAR_023037, DCAR_008319, DCAR_019143, DCAR_016064, DCAR_003591, DCAR_026269,
DCAR_017392, DCAR_028376, DCAR_005287, DCAR_009821, DCAR_001437, DCAR_015568, DCAR_023693, DCAR_019080, DCAR_017477, DCAR_024719, DCAR_010318, DCAR_030669, DCAR_006755, DCAR_013603, DCAR_026709, DCAR_016860, DCAR_005521, DCAR_001946, DCAR_013662, DCAR_018396, DCAR_025139, DCAR_028017, DCAR_009637, DCAR_015867, DCAR_014108,
DCAR_003282

Modification (96):
DCAR_009061, DCAR_001180, DCAR_023411, DCAR_031018, DCAR_010593, DCAR_003105, DCAR_016972, DCAR_026236, DCAR_010864, DCAR_011261, DCAR_001754, DCAR_019919, DCAR_000965, DCAR_016752, DCAR_016746, DCAR_026161, DCAR_001753, DCAR_006428, DCAR_024363, DCAR_029679, DCAR_005589, DCAR_025450, DCAR_012316, DCAR_002759, DCAR_016837,
DCAR_006533, DCAR_009028, DCAR_003477, DCAR_003217, DCAR_019128, DCAR_001645, DCAR_017367, DCAR_031420, DCAR_007862, DCAR_009991, DCAR_000660, DCAR_006058, DCAR_023004, DCAR_018604, DCAR_012721, DCAR_001378, DCAR_026317, DCAR_002720, DCAR_026959, DCAR_018031, DCAR_002713, DCAR_013489, DCAR_031017, DCAR_007156, DCAR_028731,
DCAR_016653, DCAR_023380, DCAR_021834, DCAR_017472, DCAR_005418, DCAR_005586, DCAR_023858, DCAR_022941, DCAR_006618, DCAR_029180, DCAR_006316, DCAR_025846, DCAR_002088, DCAR_007154, DCAR_027509, DCAR_010674, DCAR_013898, DCAR_018250, DCAR_005825, DCAR_006670, DCAR_017948, DCAR_010113, DCAR_029181, DCAR_006671, DCAR_021658,
DCAR_012498, DCAR_013167, DCAR_015932, DCAR_028821, DCAR_009052, DCAR_008325, DCAR_020696, DCAR_004663, DCAR_008736, DCAR_008137, DCAR_022791, DCAR_018815, DCAR_018398, DCAR_010833, DCAR_021500, DCAR_008946, DCAR_023821, DCAR_027131, DCAR_023820, DCAR_020449, DCAR_029248

Ribonuclease activities (18):
DCAR_000614, DCAR_001805, DCAR_001806, DCAR_004714, DCAR_005295, DCAR_008034, DCAR_009286, DCAR_010456, DCAR_012297, DCAR_012633, DCAR_016624, DCAR_017134, DCAR_018285, DCAR_018552, DCAR_019328, DCAR_019735, DCAR_024740, DCAR_026337

Chaperone activities (6):
DCAR_003153, DCAR_017387, DCAR_007706, DCAR_006405, DCAR_021506, DCAR_003047

MRNA sequestration (38):
DCAR_001620 DCAR_018635 DCAR_004691 DCAR_018074 DCAR_011564 DCAR_013028 DCAR_023167 DCAR_004169 DCAR_011819 DCAR_018518 DCAR_016328 DCAR_022400 DCAR_011038 DCAR_027349 DCAR_028476 DCAR_028172 DCAR_024768 DCAR_019466 DCAR_005888 DCAR_012673 DCAR_022398 DCAR_007382 DCAR_000772 DCAR_026422 DCAR_025630
DCAR_003617 DCAR_029026 DCAR_000520 DCAR_022399 DCAR_028631 DCAR_029947 DCAR_012588 DCAR_020476 DCAR_008108 DCAR_021390 DCAR_004455 DCAR_024822 DCAR_010053

MRNA silencing (29):
DCAR_002130, DCAR_002749, DCAR_002750, DCAR_003090, DCAR_003847, DCAR_007608, DCAR_008315, DCAR_008569, DCAR_008820, DCAR_009081, DCAR_010856, DCAR_015024, DCAR_015126, DCAR_017637, DCAR_019319, DCAR_019361, DCAR_019363, DCAR_019897, DCAR_020232, DCAR_020788, DCAR_022119, DCAR_022275, DCAR_025710, DCAR_026375, DCAR_027248,
DCAR_029018, DCAR_031550, DCAR_031603, DCAR_031604

MapMan bin: RNA processing
Identifier: 16
Child terms with annotated genes: RNA processing > RNA 5'-end capping (7); RNA processing > messenger ribonucleoparticle (mRNP) export (33); RNA processing > organelle machinery (147); RNA processing > pre-mRNA splicing (173); RNA processing > RNA 3'-end processing (42); RNA processing > RNA surveillance (76); RNA processing > RNA modification (96); RNA processing > ribonuclease activities (18); RNA processing > RNA chaperone activities (6); RNA processing > mRNA sequestration (38); RNA processing > mRNA silencing (29)
